Organism: Weissella ceti. Proteins placed by automatic annotation (unreviewed entries).

Sub-pathway: (S)-3-hydroxy-3-methylglutaryl-CoA from (R)-mevalonate
Step 1 of 1: hydroxymethylglutaryl-CoA reductase (EC 1.1.1.88). Genes: WS74_0009 (A0A075TTW4)
  (R)-mevalonate + 2 NAD(+) + CoA = (3S)-3-hydroxy-3-methylglutaryl-CoA + 2 NADH + 2 H(+) [RHEA:14833]

Pathway: (R)-mevalonate degradation (metabolic intermediate metabolism) in Weissella ceti.
